L-kynurenine degradation in Cecembia lonarensis LW9

Class: Amino-acid degradation. Proteins placed by automatic annotation (unreviewed entries).

Sub-pathway: L-alanine and anthranilate from L-kynurenine
Step 1 of 1: kynureninase (EC 3.7.1.3). Genes: kynU (B879_02938, K1LWD5)
  3-hydroxy-L-kynurenine + H2O = 3-hydroxyanthranilate + L-alanine + H(+) [RHEA:25143]
  L-kynurenine + H2O = anthranilate + L-alanine + H(+) [RHEA:16813]
